Glyoxylate and dicarboxylate metabolism in Erwinia tracheiphila

Class: Carbohydrate metabolism. Proteins placed by automatic annotation (unreviewed entries).

Member: 2-dehydro-3-deoxy-phosphogluconate aldolase (EC 4.1.2.14). Genes: SY86_10780 (A0A0M2KFT1)
  2-dehydro-3-deoxy-6-phospho-D-gluconate = D-glyceraldehyde 3-phosphate + pyruvate [RHEA:17089]
